Cell wall biosynthesis in Paenibacillus senegalensis JC66
Subsystem of AGORA2 Paenibacillus senegalensis JC66, a genome-scale metabolic model of Paenibacillus senegalensis JC66, version 2.01. It holds 70 reactions and 36 genes.
Reactions are grouped by the subsystem they have in other AGORA2 strains.

1. CDP-glycerol polyglycerophosphate glycerophosphotransferase
   N-Acetyl-beta-D-mannosaminyl-1,4-N-acetyl-D- glucosaminyldiphosphoundecaprenol + 45 CDPglycerol <-> 45 CMP + 45 H+ + Prenol-45n teichoic acid  (cytoplasm)

2. D-alanine-polyphosphoribitol ligase
   45 D-alanine + 45 ATP + Prenol-45n teichoic acid -> 45 AMP + 45 H2O + 45 Diphosphate + Prenol-45n teichoic acid-alanine substituted  (cytoplasm)
   Genes: unknown gene and PSHG_RS23590 and unknown genes

3. Teichoic acid D-alanine substituted export
   Peptidoglycan polymer (n-1 subunits) + Prenol-45n teichoic acid-alanine substituted <-> glycerol teichoic acid (n=45), linked, D-ala substituted + Undecaprenyl phosphate  (cytoplasm)
   Genes: PSHG_RS20115 and PSHG_RS20110

4. UDP-N-acetylglucosamine:undecaprenylphosphate N-acetylglucosamine -1-phosphate transferase, EC 2.7.8.33
   UDP-N-acetyl-alpha-D-glucosamine(2-) + Undecaprenyl phosphate -> UMP + Undecaprenyl diphospho N-acetyl-glucosamine  (cytoplasm)
   Genes: PSHG_RS24150

5. Minor teichoic acid synthesis (n=30)
   H2O + 30 UDP-N-acetyl-D-galactosamine(2-) + 30 UDPglucose <-> minor teichoic acid (acetylgalactosamine glucose phosphate, n=30) + 30 UDP + 30 UMP  (cytoplasm)

6. teichuronic acid n=45 unlinked GalNAc-GlcA repeated
   45 UDP-N-acetyl-D-galactosamine(2-) + 45 UDP-D-glucuronate <-> 45 H+ + teichuronic acid (GlcA + GalNac, 45 repeating unit) + 45 UDP + 45 UMP  (cytoplasm)
   Genes: unknown gene and PSHG_RS28440 and unknown genes

7. phospho-N-acetylmuramoyl-pentapeptide-transferase (gamma-glutamate), EC 2.7.8.13
   UDP-N-acetylmuramoyl-L-alanyl-gamma-D-glutamyl-L-lysyl-D-alanyl-D-alanine + Undecaprenyl phosphate -> Undecaprenyl-diphospho-N-acetylmuramoyl-L-alanyl-gamma-D-glutamyl-L-lysyl-D-alanyl-D-alanine + UMP  (cytoplasm)
   Genes: PSHG_RS04750

8. UDP-N-acetylglucosamine-N-acetylmuramyl-(pentapeptide)pyrophosphoryl-undecaprenol N-acetylglucosamine transferase, EC 2.4.1.227
   Undecaprenyl-diphospho-N-acetylmuramoyl-L-alanyl-gamma-D-glutamyl-L-lysyl-D-alanyl-D-alanine + UDP-N-acetyl-alpha-D-glucosamine(2-) -> H+ + Undecaprenyl-diphospho-N-acetylmuramoyl-(N-acetylglucosamine)-L-alanyl-gamma-D-glutamyl-L-lysyl-D-alanyl-D-alanine + UDP  (cytoplasm)
   Genes: PSHG_RS21245

9. glutamine synthetase (uaaGgla), EC 6.3.1.2
   ATP + Ammonium + Undecaprenyl-diphospho-N-acetylmuramoyl-(N-acetylglucosamine)-L-alanyl-gamma-D-glutamyl-L-lysyl-D-alanyl-D-alanine -> ADP + H+ + phosphate + Undecaprenyl-diphospho-N-acetylmuramoyl-(N-acetylglucosamine)-L-alanyl-D-isoglutaminyl-L-lysyl-D-alanyl-D-alanine  (cytoplasm)
   Genes: PSHG_RS09630 or PSHG_RS13345

10. phospho-N-acetylmuramoyl-pentapeptide-transferase (meso-2,6-diaminopimelate), EC 2.7.8.13
   Undecaprenyl phosphate + UDP-N-acetylmuramoyl-L-alanyl-D-glutamyl-meso-2,6-diaminopimeloyl-D-alanyl-D-alanine -> Undecaprenyl-diphospho-N-acetylmuramoyl-L-alanyl-D-glutamyl-meso-2,6-diaminopimeloyl-D-alanyl-D-alanine + UMP  (cytoplasm)
   Genes: PSHG_RS04750

11. UDP-N-acetylglucosamine-N-acetylmuramyl-(pentapeptide)pyrophosphoryl-undecaprenol N-acetylglucosamine transferase, EC 2.4.1.227
   UDP-N-acetyl-alpha-D-glucosamine(2-) + Undecaprenyl-diphospho-N-acetylmuramoyl-L-alanyl-D-glutamyl-meso-2,6-diaminopimeloyl-D-alanyl-D-alanine -> H+ + Undecaprenyl-diphospho-N-acetylmuramoyl-(N-acetylglucosamine)-L-ala-D-glu-meso-2,6-diaminopimeloyl-D-ala-D-ala + UDP  (cytoplasm)
   Genes: PSHG_RS21245

12. glutamine synthetase (uaagmda), EC 6.3.1.2
   ATP + Ammonium + Undecaprenyl-diphospho-N-acetylmuramoyl-(N-acetylglucosamine)-L-ala-D-glu-meso-2,6-diaminopimeloyl-D-ala-D-ala -> ADP + H+ + phosphate + Undecaprenyl-diphospho-N-acetylmuramoyl-(N-acetylglucosamine)-L-alanyl-D-glutaminyl-meso-2,6-diaminopimeloyl-D-alanyl-D-alanine  (cytoplasm)
   Genes: PSHG_RS09630 or PSHG_RS13345

13. Peptidoglycan subunit synthesis
   Peptidoglycan polymer (n-1 subunits) + H+ + Undecaprenyl-diphospho-N-acetylmuramoyl-(N-acetylglucosamine)-L-ala-D-glu-meso-2,6-diaminopimeloyl-D-ala-D-ala -> Peptidoglycan polymer (n subunits) + CO2 + Undecaprenyl diphosphate  (cytoplasm)
   Genes: PSHG_RS04220 or PSHG_RS23220 or PSHG_RS27620 or PSHG_RS23350

14. undecaprenyl-diphosphatase, EC 3.6.1.27
   H2O + Undecaprenyl diphosphate -> H+ + phosphate + Undecaprenyl phosphate  (cytoplasm)
   Genes: PSHG_RS09165 or PSHG_RS16420

15. Teichoic acid glucose substituted export
   Peptidoglycan polymer (n-1 subunits) + Prenol-45n teichoic acid-glucose substituted <-> glycerol teichoic acid (n=45), linked, glucose substituted + Undecaprenyl phosphate  (cytoplasm)
   Genes: PSHG_RS20110 and PSHG_RS20115

16. Teichoic acid unsubstituted export
   Peptidoglycan polymer (n-1 subunits) + Prenol-45n teichoic acid <-> glycerol teichoic acid (n=45), linked, unsubstituted + Undecaprenyl phosphate  (cytoplasm)
   Genes: PSHG_RS20115 and PSHG_RS20110

17. Polyglycerol-phosphate alpha-glucosyltransferase
   Prenol-45n teichoic acid + 45 UDPglucose <-> 45 H+ + Prenol-45n teichoic acid-glucose substituted + 45 UDP  (cytoplasm)
   Genes: PSHG_RS29000

18. glucosamine-1-phosphate N-acetyltransferase, EC 2.3.1.157
   Acetyl-CoA + D-Glucosamine 1-phosphate -> N-Acetyl-D-glucosamine 1-phosphate + CoA + H+  (cytoplasm)
   Genes: PSHG_RS24875 and PSHG_RS24875

19. glutamine synthetase (uaaAgld), EC 6.3.1.2
   ATP + Ammonium + Undecaprenyl-diphospho-N-acetylmuramoyl-(N-acetylglucosamine)-L-alanyl-D-glutamyl-L-lysyl-D-alanyl-D-alanine -> ADP + H+ + phosphate + Undecaprenyl-diphospho-N-acetylmuramoyl-(N-acetylglucosamine)-L-alanyl-D-glutaminyl-L-lysyl-D-alanyl-D-alanine  (cytoplasm)
   Genes: PSHG_RS13345 or PSHG_RS09630

20. Hexadecanoyl(palmitoyl)-glycerol-3-phosphate O-acyltransferase
   Glycerol 3-phosphate + fa6coa,Iso-C16:0 CoA Isohexadecanoyl-CoA <-> 1-hexadecanoyl-sn-glycerol 3-phosphate + CoA  (cytoplasm)
   Genes: PSHG_RS03830 and (PSHG_RS28255 or PSHG_RS14215)

21. isoheptadecanoyl-UDP-glucosyltransferase (monoglucosyl)
   1,2-Diisoheptadecanoyl-sn-glycerol + UDPglucose <-> H+ + Monoglucosyl-1,2 diisoheptadecanoylglycerol + UDP  (cytoplasm)
   Genes: PSHG_RS26440 or PSHG_RS11210 or PSHG_RS28140 or PSHG_RS11220

22. isoheptadecanoyl-UDP-glucosyltransferase (diglucosyl)
   Monoglucosyl-1,2 diisoheptadecanoylglycerol + UDPglucose <-> Diglucosyl-1,2 diisoheptadecanoylglycerol + H+ + UDP  (cytoplasm)
   Genes: PSHG_RS11220 or PSHG_RS28140 or PSHG_RS26440 or PSHG_RS11210

23. isoheptadecanoyl-lipoteichoic acid synthesis (n=24), linked, unsubstituted, EC 2.7.8.12
   24 CDPglycerol + Diglucosyl-1,2 diisoheptadecanoylglycerol <-> 24 CMP + 24 H+ + Isoheptadecanoyllipoteichoic acid (n=24), linked, unsubstituted  (cytoplasm)

24. Isoheptadecanoyl-lipoteichoic acid synthesis n=24 linked glucose substituted
   Isoheptadecanoyllipoteichoic acid (n=24), linked, unsubstituted + 24 UDPglucose <-> 24 H+ + Isoheptadecanoyllipoteichoic acid (n=24), linked, glucose substituted + 24 UDP  (cytoplasm)
   Genes: PSHG_RS29000

25. Isoheptadecanoyl-lipoteichoic acid synthesis n=24 unlinked D-alanine substituted
   24 D-alanine + 24 ATP + Isoheptadecanoyllipoteichoic acid (n=24), linked, unsubstituted -> 24 AMP + 24 H2O + Isoheptadecanoyllipoteichoic acid (n=24), linked, D-alanine substituted + 24 Diphosphate  (cytoplasm)

26. isoheptadecanoyl-lipoteichoic acid synthesis (n=24), linked, N-acetylglucosamine substituted, EC 2.7.8.-
   Isoheptadecanoyllipoteichoic acid (n=24), linked, unsubstituted + 24 UDP-N-acetyl-alpha-D-glucosamine(2-) <-> 24 H+ + Isoheptadecanoyllipoteichoic acid (n=24), linked, N-acetyl-D-glucosamine + 24 UDP  (cytoplasm)
   Genes: PSHG_RS24150

27. isopentadecanoyl-UDP-glucosyltransferase (monoglucosyl)
   1,2-Diisopentadecanoyl-sn-glycerol + UDPglucose <-> H+ + Monoglucosyl-1,2 diisopentadecanoylglycerol + UDP  (cytoplasm)
   Genes: PSHG_RS11210 or PSHG_RS26440 or PSHG_RS28140 or PSHG_RS11220

28. isopentadecanoyl-UDP-glucosyltransferase (diglucosyl)
   Monoglucosyl-1,2 diisopentadecanoylglycerol + UDPglucose <-> Diglucosyl-1,2 diisopentadecanoylglycerol + H+ + UDP  (cytoplasm)
   Genes: PSHG_RS11220 or PSHG_RS28140 or PSHG_RS11210 or PSHG_RS26440

29. isotetradecanoyl-UDP-glucosyltransferase (monoglucosyl)
   1,2-Diisotetradecanoyl-sn-glycerol + UDPglucose <-> H+ + Monoglucosyl-1,2 diisotetradecanoylglycerol + UDP  (cytoplasm)
   Genes: PSHG_RS11220 or PSHG_RS28140 or PSHG_RS11210 or PSHG_RS26440

30. isotetradecanoyl-UDP-glucosyltransferase (diglucosyl)
   Monoglucosyl-1,2 diisotetradecanoylglycerol + UDPglucose <-> Diglucosyl-1,2 diisotetradecanoylglycerol + H+ + UDP  (cytoplasm)
   Genes: PSHG_RS28140 or PSHG_RS11220 or PSHG_RS26440 or PSHG_RS11210

31. isohexadecanoyl-UDP-glucosyltransferase (monoglucosyl)
   1,2-Diisohexadecanoyl-sn-glycerol + UDPglucose <-> H+ + Monoglucosyl-1,2 diisohexadecanoylglycerol + UDP  (cytoplasm)
   Genes: PSHG_RS11210 or PSHG_RS26440 or PSHG_RS11220 or PSHG_RS28140

32. isohexadecanoyl-UDP-glucosyltransferase (diglucosyl)
   Monoglucosyl-1,2 diisohexadecanoylglycerol + UDPglucose <-> Diglucosyl-1,2 diisohexadecanoylglycerol + H+ + UDP  (cytoplasm)
   Genes: PSHG_RS11210 or PSHG_RS26440 or PSHG_RS28140 or PSHG_RS11220

33. Myristoyl-UDP-glucosyltransferase monoglucosyl
   1,2-Diacyl-sn-glycerol (ditetradecanoyl, n-C14:0) + UDPglucose <-> H+ + Monoglucosyl-1,2 dimyristoylglycerol + UDP  (cytoplasm)
   Genes: PSHG_RS11210 or PSHG_RS26440 or PSHG_RS28140 or PSHG_RS11220

34. Myristoyl-UDP-glucosyltransferase diglucosyl
   Monoglucosyl-1,2 dimyristoylglycerol + UDPglucose <-> Diglucosyl-1,2 dimyristoylglycerol + H+ + UDP  (cytoplasm)
   Genes: PSHG_RS28140 or PSHG_RS11220 or PSHG_RS26440 or PSHG_RS11210

35. phosphoglucosamine mutase, EC 5.4.2.10
   D-Glucosamine 1-phosphate <-> D-Glucosamine 6-phosphate  (cytoplasm)
   Genes: PSHG_RS20825

36. Palmitoyl-UDP-glucosyltransferase monoglucosyl
   1,2-Diacyl-sn-glycerol (dihexadecanoyl, n-C16:0) + UDPglucose <-> H+ + Monoglucosyl-1,2 dipalmitoylglycerol + UDP  (cytoplasm)
   Genes: PSHG_RS11220 or PSHG_RS28140 or PSHG_RS26440 or PSHG_RS11210

37. Palmitoyl-UDP-glucosyltransferase diglucosyl
   Monoglucosyl-1,2 dipalmitoylglycerol + UDPglucose <-> Diglucosyl-1,2 dipalmitoylglycerol + H+ + UDP  (cytoplasm)
   Genes: PSHG_RS28140 or PSHG_RS11220 or PSHG_RS11210 or PSHG_RS26440

38. Stearoyl-glycerol-3-phosphate O-acyltransferase
   Glycerol 3-phosphate + Stearoyl-CoA (n-C18:0CoA) -> 1-octadecanoyl-sn-glycerol 3-phosphate + CoA  (cytoplasm)
   Genes: PSHG_RS03830 and (PSHG_RS28255 or PSHG_RS14215)

39. Stearoyl-UDP-glucosyltransferase monoglucosyl
   1,2-Diacyl-sn-glycerol (dioctadecanoyl, n-C18:0) + UDPglucose -> H+ + Monoglucosyl-1,2 distearoylglycerol + UDP  (cytoplasm)
   Genes: PSHG_RS11220 or PSHG_RS28140 or PSHG_RS11210 or PSHG_RS26440

40. Stearoyl-UDP-glucosyltransferase diglucosyl
   Monoglucosyl-1,2 distearoylglycerol + UDPglucose -> Diglucosyl-1,2 distearoylglycerol + H+ + UDP  (cytoplasm)
   Genes: PSHG_RS28140 or PSHG_RS11220 or PSHG_RS26440 or PSHG_RS11210

41. stearoyl-lipoteichoic acid synthesis (n=24), linked, unsubstituted, EC 2.7.8.12
   24 CDPglycerol + Diglucosyl-1,2 distearoylglycerol <-> 24 CMP + 24 H+ + Stearoyllipoteichoic acid (n=24), linked, unsubstituted  (cytoplasm)

42. Stearoyl-lipoteichoic acsd synthesis n=24 linked glucose substituted
   Stearoyllipoteichoic acid (n=24), linked, unsubstituted + 24 UDPglucose <-> 24 H+ + Stearoyllipoteichoic acid (n=24), linked, glucose substituted + 24 UDP  (cytoplasm)
   Genes: PSHG_RS29000

43. Stearoyl-lipoteichoic acid synthesis n=24 unlinked D-alanine substituted
   24 D-alanine + 24 ATP + Stearoyllipoteichoic acid (n=24), linked, unsubstituted -> 24 AMP + 24 H2O + 24 Diphosphate + Stearoyllipoteichoic acid (n=24), linked, D-alanine substituted  (cytoplasm)

44. stearoyl-lipoteichoic acid synthesis (n=24), linked, N-acetylglucosamine substituted, EC 2.7.8.-
   Stearoyllipoteichoic acid (n=24), linked, unsubstituted + 24 UDP-N-acetyl-alpha-D-glucosamine(2-) <-> 24 H+ + Stearoyllipoteichoic acid (n=24), linked, N-acetyl-D-glucosamine + 24 UDP  (cytoplasm)
   Genes: PSHG_RS24150

45. Tetradecanoyl-CoA(myristoyl)-glycerol-3-phosphate O-acyltransferase
   Glycerol 3-phosphate + Tetradecanoyl-CoA (n-C14:0CoA) <-> 1-tetradecanoyl-sn-glycerol 3-phosphate + CoA  (cytoplasm)
   Genes: (PSHG_RS28255 or PSHG_RS14215) and PSHG_RS03830

46. dTDP-4-amino-4,6-dideoxy-D-glucose transaminase, EC 2.6.1.59
   dTDP-4-dehydro-6-deoxy-alpha-D-glucose(2-) + L-glutamate -> 2-Oxoglutarate + dTDP-4-amino-4,6-dideoxy-D-galactose  (cytoplasm)
   Genes: PSHG_RS21465

47. DTDP-4-Dehydrorhamnose 3, 5-Epimerase, EC 5.1.3.13
   dTDP-4-dehydro-6-deoxy-alpha-D-glucose(2-) -> dTDP-4-dehydro-6-deoxy-L-mannose(2-)  (cytoplasm)
   Genes: PSHG_RS26265 or PSHG_RS20025

48. anteisoheptadecanoyl-lipoteichoic acid synthesis (n=24), linked, unsubstituted, EC 2.7.8.12
   24 CDPglycerol + Diglucosyl-1,2 dianteisoheptadecanoylglycerol <-> Anteisoheptadecanoyllipoteichoic acid (n=24), linked, unsubstituted + 24 CMP + 24 H+  (cytoplasm)

49. Anteisoheptadecanoyl-lipoteichoic acid synthesis n=24 linked glucose substituted
   Anteisoheptadecanoyllipoteichoic acid (n=24), linked, unsubstituted + 24 UDPglucose <-> Anteisoheptadecanoyllipoteichoic acid (n=24), linked, glucose substituted + 24 H+ + 24 UDP  (cytoplasm)
   Genes: PSHG_RS29000

50. Anteisoheptadecanoyl-lipoteichoic acid synthesis n=24 unlinked D-alanine substituted
   Anteisoheptadecanoyllipoteichoic acid (n=24), linked, unsubstituted + 24 D-alanine + 24 ATP -> Anteisoheptadecanoyllipoteichoic acid (n=24), linked, D-alanine substituted + 24 AMP + 24 H2O + 24 Diphosphate  (cytoplasm)

51. anteisoheptadecanoyl-lipoteichoic acid synthesis (n=24), linked, N-acetylglucosamine substituted, EC 2.7.8.-
   Anteisoheptadecanoyllipoteichoic acid (n=24), linked, unsubstituted + 24 UDP-N-acetyl-alpha-D-glucosamine(2-) <-> Anteisoheptadecanoyllipoteichoic acid (n=24), linked, N-acetyl-D-glucosamine + 24 H+ + 24 UDP  (cytoplasm)
   Genes: PSHG_RS24150

52. Myristoyl-lipoteichoic acid synthesis n=24 linked glucose substituted
   Myristoyllipoteichoic acid (n=24), linked, unsubstituted + 24 UDPglucose <-> 24 H+ + Myristoyllipoteichoic acid (n=24), linked, glucose substituted + 24 UDP  (cytoplasm)
   Genes: PSHG_RS29000

53. Palmitoyl-lipoteichoic acid synthesis n=24 linked glucose substituted
   Palmitoyllipoteichoic acid (n=24), linked, unsubstituted + 24 UDPglucose <-> 24 H+ + Palmitoyllipoteichoic acid (n=24), linked, glucose substituted + 24 UDP  (cytoplasm)
   Genes: PSHG_RS29000

54. Anteisopentadecanoyl-lipoteichoic acid synthesis n=24 linked glucose substituted
   Anteisopentadecanoyllipoteichoic acid (n=24), linked, unsubstituted + 24 UDPglucose <-> Anteisopentadecanoyllipoteichoic acid (n=24), linked, glucose substituted + 24 H+ + 24 UDP  (cytoplasm)
   Genes: PSHG_RS29000

55. Isotetradecanoyl-lipoteichoic acid synthesis n=24 linked glucose substituted
   Isotetradecanoyllipoteichoic acid (n=24), linked, unsubstituted + 24 UDPglucose <-> 24 H+ + Isotetradecanoyllipoteichoic acid (n=24), linked, glucose substituted + 24 UDP  (cytoplasm)
   Genes: PSHG_RS29000

56. Isopentadecanoyl-lipoteichoic acid synthesis n=24 linked glucose substituted
   Isopentadecanoyllipoteichoic acid (n=24), linked, unsubstituted + 24 UDPglucose <-> 24 H+ + Isopentadecanoyllipoteichoic acid (n=24), linked, glucose substituted + 24 UDP  (cytoplasm)
   Genes: PSHG_RS29000

57. Isohexadecanoyl-lipoteichoic acid synthesis n=24 linked glucose substituted
   Isohexadecanoyllipoteichoic acid (n=24), linked, unsubstituted + 24 UDPglucose <-> 24 H+ + Isohexadecanoyllipoteichoic acid (n=24), linked, glucose substituted + 24 UDP  (cytoplasm)
   Genes: PSHG_RS29000

58. myristoyl-lipoteichoic acid synthesis (n=24), linked, N-acetylglucosamine substituted, EC 2.7.8.-
   Myristoyllipoteichoic acid (n=24), linked, unsubstituted + 24 UDP-N-acetyl-alpha-D-glucosamine(2-) <-> 24 H+ + Myristoyllipoteichoic acid (n=24), linked, N-acetyl-D-glucosamine + 24 UDP  (cytoplasm)
   Genes: PSHG_RS24150

59. palmitoyl-lipoteichoic acid synthesis (n=24), linked, N-acetylglucosamine substituted, EC 2.7.8.-
   Palmitoyllipoteichoic acid (n=24), linked, unsubstituted + 24 UDP-N-acetyl-alpha-D-glucosamine(2-) <-> 24 H+ + Palmitoyllipoteichoic acid (n=24), linked, N-acetyl-D-glucosamine + 24 UDP  (cytoplasm)
   Genes: PSHG_RS24150

60. anteisopentadecanoyl-lipoteichoic acid synthesis (n=24), linked, N-acetylglucosamine substituted, EC 2.7.8.-
   Anteisopentadecanoyllipoteichoic acid (n=24), linked, unsubstituted + 24 UDP-N-acetyl-alpha-D-glucosamine(2-) <-> Anteisopentadecanoyllipoteichoic acid (n=24), linked, N-acetyl-D-glucosamine + 24 H+ + 24 UDP  (cytoplasm)
   Genes: PSHG_RS24150

61. isotetradecanoyl-lipoteichoic acid synthesis (n=24), linked, N-acetylglucosamine substituted, EC 2.7.8.-
   Isotetradecanoyllipoteichoic acid (n=24), linked, unsubstituted + 24 UDP-N-acetyl-alpha-D-glucosamine(2-) <-> 24 H+ + Isotetradecanoyllipoteichoic acid (n=24), linked, N-acetyl-D-glucosamine + 24 UDP  (cytoplasm)
   Genes: PSHG_RS24150

62. isopentadecanoyl-lipoteichoic acid synthesis (n=24), linked, N-acetylglucosamine substituted, EC 2.7.8.-
   Isopentadecanoyllipoteichoic acid (n=24), linked, unsubstituted + 24 UDP-N-acetyl-alpha-D-glucosamine(2-) <-> 24 H+ + Isopentadecanoyllipoteichoic acid (n=24), linked, N-acetyl-D-glucosamine + 24 UDP  (cytoplasm)
   Genes: PSHG_RS24150

63. isohexadecanoyl-lipoteichoic acid synthesis (n=24), linked, N-acetylglucosamine substituted, EC 2.7.8.-
   Isohexadecanoyllipoteichoic acid (n=24), linked, unsubstituted + 24 UDP-N-acetyl-alpha-D-glucosamine(2-) <-> 24 H+ + Isohexadecanoyllipoteichoic acid (n=24), linked, N-acetyl-D-glucosamine + 24 UDP  (cytoplasm)
   Genes: PSHG_RS24150

64. UDP-N-acetylenolpyruvoylglucosamine reductase, EC 1.1.1.158
   H+ + NADPH + UDP-N-acetyl-3-O-(1-carboxyvinyl)-D-glucosamine -> NADP+ + UDP-N-acetylmuramate  (cytoplasm)
   Genes: PSHG_RS04735 or PSHG_RS04505

65. UDP-N-acetylmuramoyl-L-alanine synthetase, EC 6.3.2.8
   L-alanine + ATP + UDP-N-acetylmuramate -> ADP + H+ + phosphate + UDP-N-acetylmuramoyl-L-alanine  (cytoplasm)
   Genes: PSHG_RS18805

66. UDP-N-acetylmuramoyl-L-alanyl-D-glutamate synthetase, EC 6.3.2.9
   ATP + D-Glutamate + UDP-N-acetylmuramoyl-L-alanine -> ADP + H+ + phosphate + UDP-N-acetylmuramoyl-L-alanyl-D-glutamate  (cytoplasm)
   Genes: PSHG_RS04745

67. UDP-N-acetylmuramoyl-L-alanyl-D-glutamyl-meso-2,6-diaminopimelate synthetase, EC 6.3.2.13
   meso-2,6-Diaminoheptanedioate + ATP + UDP-N-acetylmuramoyl-L-alanyl-D-glutamate -> ADP + H+ + phosphate + UDP-N-acetylmuramoyl-L-alanyl-D-gamma-glutamyl-meso-2,6-diaminopimelate  (cytoplasm)
   Genes: PSHG_RS04760

68. UDP-N-acetylmuramoyl-L-alanyl-D-glutamyl-meso-2,6-diaminopimeloyl-D-alanyl-D-alanine synthetase, EC 6.3.2.15
   D-Alanyl-D-alanine + ATP + UDP-N-acetylmuramoyl-L-alanyl-D-gamma-glutamyl-meso-2,6-diaminopimelate -> ADP + H+ + phosphate + UDP-N-acetylmuramoyl-L-alanyl-D-glutamyl-meso-2,6-diaminopimeloyl-D-alanyl-D-alanine  (cytoplasm)

69. Undecaprenyl diphosphate synthase, EC 2.5.1.31
   Farnesyl diphosphate + 8 Isopentenyl diphosphate -> 8 Diphosphate + Undecaprenyl diphosphate  (cytoplasm)
   Genes: PSHG_RS03415

70. URFGTT, EC 2.1.1.-
   2-Octaprenyl-6-methoxy-1,4-benzoquinone + S-Adenosyl-L-methionine -> 2-Octaprenyl-3-methyl-6-methoxy-1,4-benzoquinone + S-Adenosyl-L-homocysteine + H+  (cytoplasm)
   Genes: PSHG_RS15590 or PSHG_RS01260